Erythritol degradation in Sphingomonas ginsenosidimutans

Class: Carbohydrate metabolism. Proteins placed by automatic annotation (unreviewed entries).

Member: L-erythrulose-1-phosphate isomerase (EC 5.3.1.33). Genes: tpiA (COA17_04785, A0A2A4I452)
  L-erythrulose 1-phosphate = D-erythrulose 4-phosphate [RHEA:49588]
